Path2Models BMID000000141850: Terpenoid backbone biosynthesis
Organism: Pseudomonas syringae pv. phaseolicola (strain 1448A / Race 6)
16 reactions and 14 genes.
The model assigns no subsystems; reactions are grouped by the KEGG pathway of their KEGG reaction, so a group may be only a fragment of its pathway. Arrows are two-way because the pipeline did not curate directions.

1. Acetyl-CoA:acetyl-CoA C-acetyltransferase (MNXR341_i), EC 2.3.1.16, 2.3.1.9
   CoA + acetoacetyl-CoA(4-) ⇌ 2 acetyl-CoA(4-)  (intracellular)
   Genes: PSPPH_0850 or PSPPH_2209 or PSPPH_2436 or PSPPH_4650

2. 1-Deoxy-D-xylulose-5-phosphate pyruvate-lyase (carboxylating) (MNXR1819_i), EC 2.2.1.7
   H(+) + pyruvate + D-glyceraldehyde 3-phosphate ⇌ CO(2) + 1-deoxy-D-xylulose 5-phosphate(2-)  (intracellular)
   Genes: PSPPH_0599

3. 1-Deoxy-D-xylulose-5-phosphate isomeroreductase (MNXR1818_i), EC 1.1.1.267
   H(+) + NADPH + 1-deoxy-D-xylulose 5-phosphate(2-) ⇌ 2-C-methyl-D-erythritol 4-phosphate(2-) + NADP(+)  (intracellular)
   Genes: PSPPH_3834

4. CTP: 2-C-Methyl-D-erythritol 4-phosphate cytidylyltransferase (MNXR3483_i), EC 2.7.7.60
   H(+) + diphosphate(3-) + 4-CDP-2-C-methyl-D-erythritol(2-) ⇌ H(+) + 2-C-methyl-D-erythritol 4-phosphate(2-) + CTP(3-)  (intracellular)
   Genes: PSPPH_3818

5. dimethyallyl diphosphate:NADP+ oxidoreductase (MNXR57608_i), EC 1.17.1.2
   Dimethylallyl diphosphate + H2O + NADP(+) ⇌ H(+) + NADPH + 1-hydroxy-2-methyl-2-(E)-butenyl 4-diphosphate  (intracellular)
   Genes: PSPPH_0724

6. (E)-4-hydroxy-3-methylbut-2-en-1-yl-diphosphate:oxidized ferredoxin oxidoreductase (hydrating) (MNXR57061_i), EC 1.17.7.1
   H(+) + 2-C-methyl-D-erythritol 2,4-cyclic diphosphate(2-) + 2 reduced ferredoxin ⇌ 2 oxidized ferredoxin + H2O + 1-hydroxy-2-methyl-2-(E)-butenyl 4-diphosphate  (intracellular)
   Genes: PSPPH_1320

7. R08210 (MNXR55241_i), EC 1.17.1.2
   Dimethylallyl diphosphate + H2O + NAD(+) ⇌ H(+) + NADH(2-) + 1-hydroxy-2-methyl-2-(E)-butenyl 4-diphosphate  (intracellular)
   Genes: PSPPH_0724

8. isopentenyl-diphosphate:NAD(P)+ oxidoreductase (MNXR57060_i), EC 1.17.1.2
   H2O + NADP(+) + Isopentenyl diphosphate ⇌ H(+) + NADPH + 1-hydroxy-2-methyl-2-(E)-butenyl 4-diphosphate  (intracellular)
   Genes: PSPPH_0724

9. isopentenyl-diphosphate:NAD+ oxidoreductase (MNXR55660_i), EC 1.17.1.2
   H2O + NAD(+) + Isopentenyl diphosphate ⇌ H(+) + NADH(2-) + 1-hydroxy-2-methyl-2-(E)-butenyl 4-diphosphate  (intracellular)
   Genes: PSPPH_0724

10. ATP:4-(Cytidine 5'-diphospho)-2-C-methyl-D-erythritol 2-phosphotransferase (MNXR1102_i), EC 2.7.1.148
   H(+) + 4-CDP-2-C-methyl-D-erythritol 2-phosphate + ADP ⇌ 4-CDP-2-C-methyl-D-erythritol(2-) + ATP  (intracellular)
   Genes: PSPPH_0993

11. 2-Phospho-4-(cytidine 5'-diphospho)-2-C-methyl-D-erythritol CMP-lyase (cyclizing) (MNXR3474_i), EC 4.6.1.12
   4-CDP-2-C-methyl-D-erythritol 2-phosphate ⇌ 2-C-methyl-D-erythritol 2,4-cyclic diphosphate(2-) + CMP  (intracellular)
   Genes: PSPPH_3814

12. GPPSYN-RXN (MNXR55238_i), EC 2.5.1.1, 2.5.1.10, 2.5.1.29
   Dimethylallyl diphosphate + Isopentenyl diphosphate ⇌ Geranyl diphosphate + diphosphate(3-)  (intracellular)
   Genes: PSPPH_0600

13. Geranyl-diphosphate:isopentenyl-diphosphate geranyltrans-transferase (MNXR55607_i), EC 2.5.1.1, 2.5.1.10, 2.5.1.29
   Geranyl diphosphate + Isopentenyl diphosphate ⇌ diphosphate(3-) + Farnesyl diphosphate  (intracellular)
   Genes: PSPPH_0600

14. (2E,6E)-farnesyl-diphosphate:isopentenyl-diphosphate cistransferase (adding 8 isopentenyl units) (MNXR55990_i), EC 2.5.1.31
   Farnesyl diphosphate + 8 Isopentenyl diphosphate ⇌ 8 diphosphate(3-) + Undecaprenyl diphosphate  (intracellular)
   Genes: PSPPH_3836

15. trans,trans-Farnesyl-diphosphate:isopentenyl-diphosphate farnesyltranstransferase (MNXR55435_i), EC 2.5.1.29
   Farnesyl diphosphate + Isopentenyl diphosphate ⇌ diphosphate(3-) + Geranylgeranyl diphosphate  (intracellular)
   Genes: PSPPH_0600

16. (2E,6E)-farnesyl-diphosphate:isopentenyl-diphosphate farnesyltranstransferase (adding 5 isopentenyl units) (MNXR55805_i), EC 2.5.1.90
   Farnesyl diphosphate + 5 Isopentenyl diphosphate ⇌ 5 diphosphate(3-) + all-trans-Octaprenyl diphosphate  (intracellular)
   Genes: PSPPH_0712

Genes: PSPPH_0850, PSPPH_2209, PSPPH_2436, PSPPH_4650, PSPPH_0599, PSPPH_3834, PSPPH_3818, PSPPH_0993, PSPPH_3814, PSPPH_1320, PSPPH_0724, PSPPH_0600, PSPPH_3836, PSPPH_0712